Glycine cleavage in Oceanicola D3

Genome GCF_006351965.1 (Alphaproteobacteria); 5 of 5 orthologous groups present.

- GcvP1, Glycine cleavage system protein P (pyridoxal-binding), N-terminal domain (COG0403; EC 1.4.4.2): FHY55_RS03925 (WP_140012946.1, 944 aa)
- GcvP2, Glycine cleavage system protein P (pyridoxal-binding), C-terminal domain (COG1003; EC 1.4.4.2): FHY55_RS03925 (WP_140012946.1, 944 aa)
- GcvT, Glycine cleavage system protein T (aminomethyltransferase) (COG0404; EC 2.1.2.10): FHY55_RS03805 (WP_140012923.1, 369 aa), FHY55_RS03915 (WP_140012944.1, 367 aa), FHY55_RS05645 (WP_140013252.1, 837 aa), FHY55_RS08080 (WP_140013699.1, 1003 aa), FHY55_RS10830 (WP_140014206.1, 802 aa)
- GcvH, Glycine cleavage system protein H (lipoate-binding) (COG0509): FHY55_RS03920 (WP_140012945.1, 119 aa)
- Lpd, Dihydrolipoyl dehydrogenase (COG1249; EC 1.8.1.4): FHY55_RS02720 (WP_140012726.1, 469 aa), FHY55_RS05780 (WP_140013275.1, 464 aa), FHY55_RS08235 (WP_140013727.1, 464 aa), FHY55_RS15490 (WP_140015048.1, 456 aa)
